One subsystem of EMBL GEMs Pseudaminobacter salicylatoxidans KCT001, a genome-scale metabolic model of Pseudaminobacter salicylatoxidans KCT001: 16 reactions and 11 genes.
The model file names no subsystems; reactions are grouped by the subsystem or pathway that their identifiers have in BiGG, VMH, KEGG or MetaCyc, so a group may be only a fragment of its pathway.

1. Lysine oxygenase, EC 1.13.12.2
   L-Lysine + O2 -> CO2 + H+ + H2O + 5-Aminopentanamide  (cytosol)

2. APENTAMAH, EC 3.5.1.30
   H2O + 5-Aminopentanamide -> 5-Aminopentanoate + Ammonia  (cytosol)
   Genes: WP_019173992.1

3. 5-aminopentanoate:2-oxoglutarate aminotransferase, EC 2.6.1.48
   2-Oxoglutarate + 5-Aminopentanoate <-> L-Glutamate + 5-Oxopentanoate  (cytosol)
   Genes: WP_019173087.1

4. 2 aminoadipate transaminase, EC 2.6.1.39
   L-Glutamate + 2 Oxoadipate <-> 2-Oxoglutarate + L 2 Aminoadipate  (cytosol)

5. D Lysine2 oxoglutarate aminotransferase
   2-Oxoglutarate + D-Lysine <-> D-Glutamate + 6-Amino-2-oxohexanoate  (cytosol)

6. PPD2CSPp spontaneous cyclization reaction
   6-Amino-2-oxohexanoate <-> H2O + Delta1-Piperideine-2-carboxylate  (cytosol)

7. L PipecolateNADP 2 oxidoreductase, EC 1.5.1.21
   H+ + NADPH + Delta1-Piperideine-2-carboxylate -> NADP+ + L-Pipecolate  (cytosol)
   Genes: WP_019172723.1

8. L Pipecolateoxygen 1 6 oxidoreductase, EC 1.5.3.7
   O2 + L-Pipecolate -> H+ + Hydrogen peroxide + 2,3,4,5-Tetrahydropyridine-2-carboxylate  (cytosol)

9. AAPSAS, EC 1.2.1.31, 1.4.1.18
   H+ + H2O + 2,3,4,5-Tetrahydropyridine-2-carboxylate <-> L 2 Aminoadipate 6 semialdehyde  (cytosol)

10. L-aminoadipate-semialdehyde dehydrogenase (NADH), EC 1.2.1.31
   H2O + NAD+ + L 2 Aminoadipate 6 semialdehyde -> 2 H+ + NADH + L 2 Aminoadipate  (cytosol)
   Genes: WP_026060256.1

11. Glutarate-semialdehyde:NAD+ oxidoreductase, EC 1.2.1.20
   H2O + NAD+ + 5-Oxopentanoate -> 2 H+ + NADH + Glutarate  (cytosol)
   Genes: WP_019171061.1 or WP_019171334.1 or WP_019173554.1

12. Glutaryl-CoA synthetase, EC 6.2.1.6
   ATP + CoA + Glutarate -> ADP + Phosphate + Glutaryl-CoA  (cytosol)
   Genes: WP_019170970.1

13. Glutaryl-CoA dehydrogenase (citosol), EC 1.3.99.7
   FAD + H+ + Glutaryl-CoA -> Crotonoyl-CoA + CO2 + FADH2  (cytosol)
   Genes: WP_019174009.1

14. Lysine racemase, EC 5.1.1.9
   L-Lysine <-> D-Lysine  (cytosol)

15. 2 Oxoadipatelipoamde 2 oxidoreductase decarboxylating and acceptor succinylating, EC 1.2.4.2
   H+ + 2 Oxoadipate + Lipoamide -> CO2 + S-Glutaryldihydrolipoamide  (cytosol)
   Genes: WP_019170751.1

16. Glutaryl CoAdihydrolipoamide S succinyltransferase, EC 2.3.1.61
   CoA + S-Glutaryldihydrolipoamide -> Dihydrolipoamide + Glutaryl-CoA  (cytosol)
   Genes: WP_019170752.1

Genes: WP_019172723.1, WP_026060256.1, WP_019173992.1, WP_019173087.1, WP_019170970.1, WP_019170752.1, WP_019174009.1, WP_019170751.1, WP_019171061.1, WP_019171334.1, WP_019173554.1

Subsystem: Lysine metabolism